Alternate Carbon Metabolism in Nocardiopsis lucentensis DSM 44048
Subsystem of EMBL GEMs Nocardiopsis lucentensis DSM 44048, a genome-scale metabolic model of Nocardiopsis lucentensis DSM 44048. It holds 72 reactions and 72 genes.
The model file names no subsystems; reactions are grouped by the subsystem or pathway that their identifiers have in BiGG, VMH, KEGG or MetaCyc, so a group may be only a fragment of its pathway.

1. 2hh24dd hydratase (2HH24DDH1)
   H2O + 2-Hydroxyhepta-2-4-dienedioate → 2,4-Dihydroxyhept-2-enedioate  (cytosol)
   Genes: WP_017601601.1

2. 2,4-dihydroxyhept-2-ene-1,7-dioic acid aldolase (DHEDAA), EC 4.1.2.52
   2,4-Dihydroxyhept-2-enedioate → Pyruvate + Succinic semialdehyde  (cytosol)

3. Methylisocitrate lyase (MCITL2), EC 4.1.3.30
   Methylisocitrate ⇌ Pyruvate + Succinate  (cytosol)
   Genes: WP_017596787.1

4. 3-oxoacid CoA-transferase (Succinyl-CoA: 3-methylbutanoate) (OCOAT2r)
   Succinyl-CoA + 3-Methylbutanoic acid ⇌ Succinate + Isovaleryl-CoA  (cytosol)

5. 4-methyl-2-oxopentaoate dehydrogenase (ferredoxin) (VOR1b)
   4-Methyl-2-oxopentanoate + Coenzyme A + Ferredoxin (oxidized form 4:2) ⇌ CO2 + H+ + Isovaleryl-CoA + Ferredoxin (reduced form 4:2)  (cytosol)

6. 3-methyl-2-oxopentanoate dehydrogenase (ferredoxin) (VOR3b)
   (S)-3-Methyl-2-oxopentanoate + Coenzyme A + Ferredoxin (oxidized form 4:2) ⇌ CO2 + H+ + 2-Methylbutanoyl-CoA + Ferredoxin (reduced form 4:2)  (cytosol)

7. N-acetylmuramate 6-phosphate hydrolase (ACM6PH), EC 4.2.1.126
   N-acetylmuramate 6-phosphate + H2O → N-Acetyl-D-glucosamine 6-phosphate + D-Lactate  (cytosol)
   Genes: WP_017599764.1

8. N-acetylglucosamine-6-phosphate deacetylase (AGDC), EC 3.5.1.25
   N-Acetyl-D-glucosamine 6-phosphate + H2O → Acetate + D-Glucosamine 6-phosphate  (cytosol)
   Genes: WP_017596784.1

9. Aldehyde dehydrogenase (phenylacetaldehyde, NAD) (ALDD19xr), EC 1.2.1.5
   H2O + Nicotinamide adenine dinucleotide + Phenylacetaldehyde ⇌ 2 H+ + Nicotinamide adenine dinucleotide - reduced + Phenylacetic acid  (cytosol)
   Genes: WP_017601549.1

10. Phenylacetate-CoA ligase (PACCOAL), EC 6.2.1.30
   ATP + Coenzyme A + Phenylacetic acid → AMP + Phenylacetyl-CoA + Diphosphate  (cytosol)
   Genes: WP_017600844.1 or WP_026127942.1

11. Ring 1,2-phenylacetyl-CoA epoxidase (NADPH) (PACCOAE)
   H+ + Nicotinamide adenine dinucleotide phosphate - reduced + O2 + Phenylacetyl-CoA → H2O + Nicotinamide adenine dinucleotide phosphate + Ring 1,2-epoxyphenylacetyl-CoA  (cytosol)

12. Ring 1,2-epoxyphenylacetyl-CoA isomerase (oxepin-CoA forming) (REPHACCOAI)
   Ring 1,2-epoxyphenylacetyl-CoA ⇌ 2-oxepin-2(3H)-ylideneacetyl-CoA  (cytosol)
   Genes: WP_017597809.1

13. Oxepin-CoA hydrolase/ 3-oxo-5,6-dehydrosuberyl-CoA semialdehyde dehydrogenase (NADP+) (OXCOAHDH)
   2-oxepin-2(3H)-ylideneacetyl-CoA + 2 H2O + Nicotinamide adenine dinucleotide phosphate → 3-oxo-5,6-dehydrosuberyl-CoA + 2 H+ + Nicotinamide adenine dinucleotide phosphate - reduced  (cytosol)
   Genes: WP_017601603.1

14. 3-oxo-5,6-dehydrosuberyl-CoA thiolase (OXDHCOAT), EC 2.3.1.223
   3-oxo-5,6-dehydrosuberyl-CoA + Coenzyme A → 2,3-dehydroadipyl-CoA + Acetyl-CoA  (cytosol)
   Genes: WP_017597809.1 and WP_017600843.1

15. 2,3-dehydroadipyl-CoA hydratase (DHACOAH), EC 4.2.1.17
   2,3-dehydroadipyl-CoA + H2O ⇌ (3S)-3-Hydroxyadipyl-CoA  (cytosol)
   Genes: WP_017598291.1

16. 3-hydroxyadipyl-CoA dehydrogenase (NAD+) (HADPCOADH3), EC 1.1.1.35
   (3S)-3-Hydroxyadipyl-CoA + Nicotinamide adenine dinucleotide ⇌ H+ + Nicotinamide adenine dinucleotide - reduced + 3-Oxoadipyl-CoA  (cytosol)

17. Aldehyde dehydrogenase (propanal, NADP) (ALDD3y)
   H2O + Nicotinamide adenine dinucleotide phosphate + Propanal → 2 H+ + Nicotinamide adenine dinucleotide phosphate - reduced + Propionate (n-C3:0)  (cytosol)
   Genes: WP_017600759.1

18. Acetate-CoA ligase (ADP-forming) (ACCOAL), EC 6.2.1.13
   ATP + Coenzyme A + Propionate (n-C3:0) → ADP + Phosphate + Propanoyl-CoA  (cytosol)
   Genes: WP_017597967.1

19. 2-methylcitrate synthase (MCITS), EC 2.3.3.5
   H2O + Oxaloacetate + Propanoyl-CoA → 2-Methylcitrate + Coenzyme A + H+  (cytosol)

20. Phosphate acetyltransferase (PTA2), EC 2.3.1.8
   Phosphate + Propanoyl-CoA → Coenzyme A + Propanoyl phosphate  (cytosol)

21. Propionate kinase (PPAKr), EC 2.7.2.15
   ADP + Propanoyl phosphate ⇌ ATP + Propionate (n-C3:0)  (cytosol)
   Genes: WP_026127426.1

22. Aldehyde dehydrogenase (butanal, NAD) (ALDD4)
   Butanal + H2O + Nicotinamide adenine dinucleotide → Butyrate (n-C4:0) + 2 H+ + Nicotinamide adenine dinucleotide - reduced  (cytosol)
   Genes: WP_017597972.1

23. Allantoate amidohydrolase (ALLTAMH), EC 3.5.3.9
   Allantoate + 2 H+ + 2 H2O → CO2 + 2 Ammonium + (-)-Ureidoglycolate  (cytosol)
   Genes: WP_083924176.1

24. Arginine deiminase (ARGDr), EC 3.5.3.6
   L-Arginine + H2O → L-Citrulline + Ammonium  (cytosol)
   Genes: WP_017597389.1 or WP_017597718.1

25. 3,5-cyclic-nucleotide phosphodiesterase (CDGUNPD)
   H2O + Cyclic diguanosine monophosphate → H+ + 5-Phosphoguanylyl(3->5)guanosine  (cytosol)
   Genes: WP_017597940.1 or WP_017598143.1 or WP_017598634.1 or WP_017599115.1 or WP_017599357.1 or WP_026127523.1 or WP_083923982.1

26. Cytidine hydrolase (CYTDH), EC 3.2.2.8
   Cytidine + H2O → Cytosine + D-Ribose  (cytosol)
   Genes: WP_017598672.1

27. Ribokinase (RBK), EC 2.7.1.15
   ATP + D-Ribose → ADP + H+ + Alpha-D-Ribose 5-phosphate  (cytosol)
   Genes: WP_017599374.1 or WP_017601773.1 or WP_083924414.1

28. 2-dehydro-3-deoxygluconokinase (DDGLK), EC 2.7.1.45
   2-Dehydro-3-deoxy-D-gluconate + ATP → 2-Dehydro-3-deoxy-D-gluconate 6-phosphate + ADP + H+  (cytosol)
   Genes: WP_017597882.1

29. Deoxyribokinase (DRBK), EC 2.7.1.15
   ATP + Deoxyribose → 2-Deoxy-D-ribose 5-phosphate + ADP + H+  (cytosol)
   Genes: WP_017599374.1

30. Deoxyribose-phosphate aldolase (DRPA), EC 4.1.2.4
   2-Deoxy-D-ribose 5-phosphate → Acetaldehyde + Glyceraldehyde 3-phosphate  (cytosol)
   Genes: WP_017597971.1

31. Aldehyde dehydrogenase (acetaldehyde, NAD) (ALDD2x), EC 1.2.1.5
   Acetaldehyde + H2O + Nicotinamide adenine dinucleotide → Acetate + 2 H+ + Nicotinamide adenine dinucleotide - reduced  (cytosol)
   Genes: WP_017597972.1 or WP_017598870.1 or WP_017599828.1 or WP_017600759.1 or WP_017600908.1 or (WP_017597972.1 and WP_017598870.1)

32. Aldehyde dehydrogenase (acetaldehyde, NADP) (ALDD2y), EC 1.2.1.5
   Acetaldehyde + H2O + Nicotinamide adenine dinucleotide phosphate → Acetate + 2 H+ + Nicotinamide adenine dinucleotide phosphate - reduced  (cytosol)
   Genes: WP_017600759.1

33. Formyl-CoA Transferase (FORCT), EC 2.8.3.16
   Formyl-CoA + Oxalate ⇌ Formate + Oxalyl-CoA  (cytosol)
   Genes: WP_017600286.1

34. Fructose-1-phosphate kinase (FRUK), EC 2.7.1.56
   ATP + D-Fructose 1-phosphate → ADP + D-Fructose 1,6-bisphosphate + H+  (cytosol)
   Genes: WP_017599288.1 or WP_083924414.1

35. Gluconokinase (GNK), EC 2.7.1.12
   ATP + D-Gluconate → 6-Phospho-D-gluconate + ADP + H+  (cytosol)
   Genes: WP_017599512.1

36. Hexokinase (D-fructose:ATP) (HEX7), EC 2.7.1.4
   ATP + D-Fructose → ADP + D-Fructose 6-phosphate + H+  (cytosol)
   Genes: WP_017597462.1 or WP_017597882.1 or WP_017598733.1 or WP_083924414.1

37. Mannose-6-phosphate isomerase (MAN6PI), EC 5.3.1.8
   D-Mannose 6-phosphate ⇌ D-Fructose 6-phosphate  (cytosol)
   Genes: WP_017597921.1 or WP_026127385.1

38. Hydroxypyruvate isomerase (HPYRI), EC 5.3.1.22
   Hydroxypyruvate ⇌ 2-Hydroxy-3-oxopropanoate  (cytosol)
   Genes: WP_017599573.1

39. Tartronate semialdehyde reductase (TRSARr), EC 1.1.1.60
   2-Hydroxy-3-oxopropanoate + H+ + Nicotinamide adenine dinucleotide - reduced ⇌ (R)-Glycerate + Nicotinamide adenine dinucleotide  (cytosol)
   Genes: WP_017599574.1

40. Methylmalonyl-CoA mutase (MMM2), EC 5.4.99.2
   Succinyl-CoA → (R)-Methylmalonyl-CoA  (cytosol)
   Genes: WP_017600555.1 and WP_026127953.1

41. Methylmalonyl-CoA epimerase (MME), EC 5.1.99.1
   (R)-Methylmalonyl-CoA ⇌ (S)-Methylmalonyl-CoA  (cytosol)
   Genes: WP_017598665.1 or WP_017600332.1

42. Phosphoglycolate phosphatase (PGLYCP), EC 3.1.3.18
   2-Phosphoglycolate + H2O → Glycolate + Phosphate  (cytosol)
   Genes: WP_017597829.1 or WP_017598855.1 or WP_040688312.1

43. Glycolate oxidase (GLYCTO2)
   Glycolate + Ubiquinone-8 → Glyoxylate + Ubiquinol-8  (cytosol)
   Genes: WP_040690491.1

44. Glycolate oxidase (GLYCTO3)
   Glycolate + Menaquinone 8 → Glyoxylate + Menaquinol 8  (cytosol)
   Genes: WP_040690491.1

45. Glycolate oxidase (GLYCTO4)
   2-Demethylmenaquinone 8 + Glycolate → 2-Demethylmenaquinol 8 + Glyoxylate  (cytosol)
   Genes: WP_040690491.1

46. Phosphomannomutase (PMANM), EC 5.4.2.8
   D-Mannose 1-phosphate ⇌ D-Mannose 6-phosphate  (cytosol)
   Genes: WP_017596840.1 or WP_017597976.1 or WP_017598567.1 or WP_026127385.1

47. Mannose 6-phosphate phosphatase (MN6PP)
   H2O + D-Mannose 6-phosphate → D-Mannose + Phosphate  (cytosol)
   Genes: WP_017602165.1

48. Hexokinase (D-mannose:ATP) (HEX4), EC 2.7.1.7
   ATP + D-Mannose → ADP + H+ + D-Mannose 6-phosphate  (cytosol)

49. Ribose 1-phosphokinase (R1PK)
   ATP + Alpha-D-Ribose 1-phosphate → ADP + H+ + D-Ribose 1,5-bisphosphate  (cytosol)

50. Ribose-1,5-bisphosphokinase (R15BPK), EC 2.7.4.23
   ATP + D-Ribose 1,5-bisphosphate → ADP + 5-Phospho-alpha-D-ribose 1-diphosphate  (cytosol)

51. L-rhamnose isomerase (RMI), EC 5.3.1.14
   L-Rhamnose ⇌ L-Rhamnulose  (cytosol)
   Genes: WP_017601001.1

52. Rhamnulokinase (RMK), EC 2.7.1.5
   ATP + L-Rhamnulose → ADP + H+ + L-Rhamnulose 1-phosphate  (cytosol)
   Genes: WP_086003042.1

53. Rhamnulose-1-phosphate aldolase (RMPA), EC 4.1.2.19
   L-Rhamnulose 1-phosphate ⇌ Dihydroxyacetone phosphate + L-Lactaldehyde  (cytosol)

54. Lactaldehyde dehydrogenase (LCADi), EC 1.2.1.22
   H2O + L-Lactaldehyde + Nicotinamide adenine dinucleotide → 2 H+ + L-Lactate + Nicotinamide adenine dinucleotide - reduced  (cytosol)
   Genes: WP_017597972.1 or WP_017600759.1 or WP_017600908.1

55. Lacaldehyde reductase (S-propane-1,2-diol forming) (LCARS), EC 1.1.1.77
   H+ + L-Lactaldehyde + Nicotinamide adenine dinucleotide - reduced ⇌ (S)-Propane-1,2-diol + Nicotinamide adenine dinucleotide  (cytosol)
   Genes: WP_017598870.1

56. UDPglucose 4-epimerase (UDPG4E), EC 5.1.3.2
   UDPglucose ⇌ UDPgalactose  (cytosol)
   Genes: WP_017597103.1 or WP_017599088.1 or WP_017599408.1 or WP_017600617.1

57. Uridine hydrolase (URIH), EC 3.2.2.3
   H2O + Uridine → D-Ribose + Uracil  (cytosol)
   Genes: WP_017598672.1

58. Xylose isomerase (XYLI1), EC 5.3.1.5
   D-Xylose ⇌ D-Xylulose  (cytosol)

59. Xylulokinase (XYLK), EC 2.7.1.17
   ATP + D-Xylulose → ADP + H+ + D-Xylulose 5-phosphate  (cytosol)
   Genes: WP_017600961.1

60. Amylomaltase (maltotriose) (AMALT1), EC 2.4.1.25
   Maltose + Maltotriose → D-Glucose + Maltotetraose  (cytosol)
   Genes: WP_017600913.1

61. Amylomaltase (maltotetraose) (AMALT2), EC 2.4.1.25
   Maltose + Maltotetraose → D-Glucose + Maltopentaose  (cytosol)
   Genes: WP_017600913.1

62. Amylomaltase (maltopentaose) (AMALT3), EC 2.4.1.25
   Maltose + Maltopentaose → D-Glucose + Maltohexaose  (cytosol)
   Genes: WP_017600913.1

63. Amylomaltase (maltohexaose) (AMALT4), EC 2.4.1.25
   Maltose + Maltohexaose → D-Glucose + Maltoheptaose  (cytosol)
   Genes: WP_017600913.1

64. Maltodextrin phosphorylase (maltopentaose) (MLTP1), EC 2.4.1.1
   Maltopentaose + Phosphate ⇌ D-Glucose 1-phosphate + Maltotetraose  (cytosol)

65. Phosphoglucomutase (PGMT), EC 5.4.2.5
   D-Glucose 1-phosphate ⇌ D-Glucose 6-phosphate  (cytosol)
   Genes: WP_017596809.1 or WP_017599395.1 or WP_017602258.1

66. Alpha,alpha-trehalose-phosphate synthase (UDP-forming) (TRE6PS), EC 2.4.1.15
   D-Glucose 6-phosphate + UDPglucose → H+ + Alpha,alpha'-Trehalose 6-phosphate + UDP  (cytosol)
   Genes: WP_017599309.1

67. Trehalose-phosphatase (TRE6PP), EC 3.1.3.12
   H2O + Alpha,alpha'-Trehalose 6-phosphate → Phosphate + Trehalose  (cytosol)
   Genes: WP_017599305.1 and WP_083924261.1

68. Maltose trehalose isomerase (MTI), EC 5.4.99.16
   Trehalose ⇌ Maltose  (cytosol)
   Genes: WP_017598239.1 or WP_017598240.1

69. Maltodextrin glucosidase (maltotetraose) (MLTG2)
   H2O + Maltotetraose → D-Glucose + Maltotriose  (cytosol)

70. Maltodextrin glucosidase (maltotriose) (MLTG1), EC 3.2.1.20
   H2O + Maltotriose → D-Glucose + Maltose  (cytosol)

71. Glycerol-3-phosphatase (G3PT), EC 3.1.3.21
   Glycerol 3-phosphate + H2O → Glycerol + Phosphate  (cytosol)
   Genes: WP_017599395.1

72. Glycerol kinase (GLYK), EC 2.7.1.30
   ATP + Glycerol → ADP + Glycerol 3-phosphate + H+  (cytosol)
   Genes: WP_017599526.1